Organism: Thermococcus cleftensis. Proteins placed by automatic annotation (unreviewed entries).

Sub-pathway: AMP from ADP
Step 1 of 1: adenylate kinase (EC 2.7.4.3). Genes: adk (CL1_1899, I3ZWL0)
  AMP + ATP = 2 ADP [RHEA:12973]

Pathway: AMP biosynthesis via salvage pathway (purine metabolism) in Thermococcus cleftensis.
